Organism: Nocardia neocaledoniensis. Proteins placed by automatic annotation (unreviewed entries).

Sub-pathway: spermidine from putrescine
Step 1 of 1: spermidine synthase (EC 2.5.1.16). Genes: speE (DFR69_11382, A0A317N5X0), speH (DFR69_101486, A0A317P095)
  S-adenosyl 3-(methylsulfanyl)propylamine + putrescine = S-methyl-5'-thioadenosine + spermidine + H(+) [RHEA:12721]

Pathway: spermidine biosynthesis (amine and polyamine biosynthesis) in Nocardia neocaledoniensis.
